Phosphatidylglycerol biosynthesis in Leishmania tarentolae

Class: Phospholipid metabolism. Proteins placed by automatic annotation (unreviewed entries).

Sub-pathway: phosphatidylglycerol from CDP-diacylglycerol
Step 1 of 2: CDP-diacylglycerol--glycerol-3-phosphate 1-phosphatidyltransferase (EC 2.7.8.5). Genes: LtaPh_0702000 (A0A640KA88)
  a CDP-1,2-diacyl-sn-glycerol + sn-glycerol 3-phosphate = a 1,2-diacyl-sn-glycero-3-phospho-(1'-sn-glycero-3'-phosphate) + CMP + H(+) [RHEA:12593]
